Organism: Methylophaga lonarensis MPL. Proteins placed by automatic annotation (unreviewed entries).

Sub-pathway: D-ribose 5-phosphate from D-ribulose 5-phosphate (non-oxidative stage)
Step 1 of 1: ribose-5-phosphate isomerase (EC 5.3.1.6). Genes: rpiA (MPL1_11513, M7PP27)
  aldehydo-D-ribose 5-phosphate = D-ribulose 5-phosphate [RHEA:14657]

Sub-pathway: D-glyceraldehyde 3-phosphate and beta-D-fructose 6-phosphate from D-ribose 5-phosphate and D-xylulose 5-phosphate (non-oxidative stage)
Step 2 of 3: transaldolase (EC 2.2.1.2). Genes: tal (MPL1_01802, M7NZ20)
  D-sedoheptulose 7-phosphate + D-glyceraldehyde 3-phosphate = D-erythrose 4-phosphate + beta-D-fructose 6-phosphate [RHEA:17053]

Sub-pathway: D-ribulose 5-phosphate from D-glucose 6-phosphate (oxidative stage)
Step 1 of 3: glucose-6-phosphate dehydrogenase (NADP(+)) (EC 1.1.1.49); glucose-6-phosphate dehydrogenase [NAD(P)(+)] (EC 1.1.1.363). Genes: zwf (MPL1_12798, M7PNC4)
  D-glucose 6-phosphate + NADP(+) = 6-phospho-D-glucono-1,5-lactone + NADPH + H(+) [RHEA:15841]
Step 3 of 3: phosphogluconate dehydrogenase (NADP(+)-dependent, decarboxylating) (EC 1.1.1.44). Genes: MPL1_03253 (M7P2I5)
  6-phospho-D-gluconate + NADP(+) = D-ribulose 5-phosphate + CO2 + NADPH [RHEA:10116]

Pathway: pentose phosphate pathway (carbohydrate degradation) in Methylophaga lonarensis MPL.
